Organism: Pseudomonas lini. Proteins placed by automatic annotation (unreviewed entries).

Sub-pathway: N-formimidoyl-L-glutamate from L-histidine
Step 1 of 3: histidine ammonia-lyase (EC 4.3.1.3). Genes: SAMN04490191_0640 (A0A0J6HAZ2), hutH (SAMN04490191_0639, A0A0J6HCV6)
  L-histidine = trans-urocanate + NH4(+) [RHEA:21232]
Step 2 of 3: urocanate hydratase (EC 4.2.1.49). Genes: hutU (SAMN04490191_0645, A0A0J6HCU8)
  4-imidazolone-5-propanoate = trans-urocanate + H2O [RHEA:13101]
Step 3 of 3: imidazolonepropionase (EC 3.5.2.7). Genes: hutI (SAMN04490191_0637, A0A0J6K6I8)
  4-imidazolone-5-propanoate + H2O = N-formimidoyl-L-glutamate [RHEA:23660]

Pathway: L-histidine degradation into L-glutamate (amino-acid degradation) in Pseudomonas lini.
